Vancomycin biosynthesis in Amycolatopsis pretoriensis

Class: Antibiotic biosynthesis. Proteins placed by automatic annotation (unreviewed entries).

Other members. Genes: SAMN05421837_101875 (A0A1H5Q6A0), SAMN05421837_1021009 (A0A1H5QIS8), SAMN05421837_104308 (A0A1H5QSF2)
